A KEGG organism pathway
Organism: Zonotrichia leucophrys gambelii (white-crowned sparrow) (Eukaryotes > Animals > Birds > Passeriformes)
The steps and any description are KEGG's general ones. This genome's genes are matched to them by orthology.
Only part of this genome's gene assignments is listed here.

Reactions:
- Sulfate <=> Adenylyl sulfate. ATP + Sulfate <=> Diphosphate + Adenylyl sulfate (R00529, EC 2.7.7.4). Catalysed by 3'-phosphoadenosine 5'-phosphosulfate synthase: PAPSS1 (135446720), PAPSS2 (135449400).
- Adenylyl sulfate => 3'-Phosphoadenylyl sulfate. ATP + Adenylyl sulfate <=> ADP + 3'-Phosphoadenylyl sulfate (R00509, EC 2.7.1.25). Catalysed by 3'-phosphoadenosine 5'-phosphosulfate synthase: PAPSS1, PAPSS2.
- 3'-Phosphoadenylyl sulfate => Adenylyl sulfate. 3'-Phosphoadenylyl sulfate + H2O <=> Adenylyl sulfate + Orthophosphate (R00508, EC 3.1.3.7). Catalysed by 3'(2'), 5'-bisphosphate nucleotidase: BPNT1 (135445929); Golgi-resident PAP phosphatase: BPNT2 (135444448).
- Sulfite => Sulfate. Sulfite + Oxygen + H2O <=> Sulfate + Hydrogen peroxide (R00533, EC 1.8.3.1). Catalysed by sulfite oxidase: SUOX (135459244).
- Hydrogen sulfide => S-Sulfanylglutathione. Hydrogen sulfide + Glutathione + Quinone <=> S-Sulfanylglutathione + Hydroquinone (R11929, EC 1.8.5.8). Catalysed by eukaryotic sulfide quinone oxidoreductase: SQOR (135452454).
- S-Sulfanylglutathione => Sulfite. S-Sulfanylglutathione + Oxygen + H2O <=> Glutathione + Sulfite (R08678, EC 1.13.11.18). Catalysed by sulfur dioxygenase: ETHE1 (135441876).
- Thiosulfate => Sulfite. Thiosulfate + Cyanide ion <=> Sulfite + Thiocyanate (R01931, EC 2.8.1.1). Catalysed by thiosulfate/3-mercaptopyruvate sulfurtransferase: MPST (135442554), 135442556.

The pathway described above: Sulfur metabolism - Zonotrichia leucophrys gambelii (white-crowned sparrow)
KEGG pathway zle00920
Class: Metabolism > Energy metabolism

Sulfur is an essential element for life and the metabolism of organic sulfur compounds plays an important role in the global sulfur cycle. Sulfur occurs in various oxidation states ranging from +6 in sulfate to -2 in sulfide (H2S). Sulfate reduction can occur in both an energy consuming assimilatory pathway and an energy producing dissimilatory pathway. The assimilatory pathway, which is found in a wide range of organisms, produces reduced sulfur compounds for the biosynthesis of S-containing amino acids and does not lead to direct excretion of sulfide. In the dissimilatory pathway, which is restricted to obligatory anaerobic bacterial and archaeal lineages, sulfate (or sulfur) is the terminal electron acceptor of the respiratory chain producing large quantities of inorganic sulfide. Both pathways start from the activation of sulfate by reaction with ATP to form adenylyl sulfate (APS). In the assimilatory pathway APS is converted to 3'-phosphoadenylyl sulfate (PAPS) and then reduced to sulfite, and sulfite is further reduced to sulfide by the assimilatory sulfite reductase. In the dissimilatory pathway APS is directly reduced to sulfite, and sulfite is further reduced to sulfide by the dissimilatory sulfite reductase. The capacity for oxidation of sulfur is quite widespread among bacteria and archaea, comprising phototrophs and chemolithoautotrophs. The SOX (sulfur-oxidation) system is a well-known sulfur oxidation pathway and is found in both photosynthetic and non-photosynthetic sulfur-oxidizing bacteria. Green sulfur bacteria and purple sulfur bacteria carry out anoxygenic photosynthesis with reduced sulfur compounds such as sulfide and elemental sulfur, as well as thiosulfate (in some species with the SOX system), as the electron donor for photoautotrophic growth. In some chemolithoautotrophic sulfur oxidizers (such as Thiobacillus denitrificans), it has been suggested that dissimilatory sulfur reduction enzymes operate in the reverse direction, forming a sulfur oxidation pathway from sulfite to APS and then to sulfate.
